DNA replication - Eleftheria terrae
KEGG pathway etb03030
Organism: Eleftheria terrae (Prokaryotes > Bacteria > Betaproteobacteria > Eleftheria)
Genes are placed on KEGG's reference pathway by orthology. The organism may not use every step.
Class: Genetic Information Processing > Replication and repair

[Genes]
  dnaQ (N7L95_06005): DNA polymerase III subunit epsilon [K02342; EC 2.7.7.7]
  N7L95_09690: exonuclease domain-containing protein [K02342; EC 2.7.7.7]
  dnaE (N7L95_07080): DNA polymerase III subunit alpha [K02337; EC 2.7.7.7]
  dnaX (N7L95_04860): DNA polymerase III subunit gamma/tau [K02343; EC 2.7.7.7]
  holB (N7L95_02590): DNA polymerase III subunit delta' [K02341; EC 2.7.7.7]
  holA (N7L95_14235): DNA polymerase III subunit delta [K02340; EC 2.7.7.7]
  N7L95_00660: DNA polymerase III subunit chi [K02339; EC 2.7.7.7]
  dnaN (N7L95_15480): DNA polymerase III subunit beta [K02338; EC 2.7.7.7]
  dnaB (N7L95_04395): replicative DNA helicase [K02314; EC 5.6.2.3]
  N7L95_21280: AAA family ATPase [K02314; EC 5.6.2.3]
  dnaG (N7L95_24180): DNA primase [K02316; EC 2.7.7.101]
  ssb (N7L95_00325): single-stranded DNA-binding protein [K03111]
  ssb (N7L95_14650): single-stranded DNA-binding protein [K03111]
  rnhA (N7L95_04815): ribonuclease HI [K03469; EC 3.1.26.4]
  rnhB (N7L95_04455): ribonuclease HII [K03470; EC 3.1.26.4]
  polA (N7L95_07650): DNA polymerase I [K02335; EC 2.7.7.7]
  ligA (N7L95_02280): NAD-dependent DNA ligase LigA [K01972; EC 6.5.1.2]
